Reactions with no subsystem in Desulfitobacterium hafniense DP7
Subsystem of AGORA2 Desulfitobacterium hafniense DP7, a genome-scale metabolic model of Desulfitobacterium hafniense DP7, version 2.01. It holds 25 reactions and 127 genes.

reaction | equation | compartment | EC | gene rule | PMID
ATPS4: ATP synthase (four protons for one ATP) | ADP [cytosol] + 4 proton [extracellular space] + hydrogenphosphate [cytosol] → ATP [cytosol] + Water [cytosol] + 3 proton [cytosol] | several | 3.6.3.14 | HMPREF0322_RS18945 and HMPREF0322_RS18975 and HMPREF0322_RS18970 and HMPREF0322_RS18985 and HMPREF0322_RS18980 and unknown genes and HMPREF0322_RS18965 and unknown gene | -
CYTBD: cytochrome oxidase bd (ubiquinol-8: 2 protons) | 2 proton [cytosol] + 0.5 O2 [cytosol] + Ubiquinol-8 [cytosol] → Water [cytosol] + 2 proton [extracellular space] + Ubiquinone-8 [cytosol] | several | 1.10.3.14 | (HMPREF0322_RS11185 and HMPREF0322_RS11180) or unknown genes and HMPREF0322_RS02425) or unknown genes and (HMPREF0322_RS11195 or HMPREF0322_RS19085) and (HMPREF0322_RS19080 or HMPREF0322_RS11190 or HMPREF0322_RS01110 or HMPREF0322_RS20055) and unknown gene) | -
FDH2: formate dehydrogenase (quinone-8: 2 protons) | Formate [cytosol] + 3 proton [cytosol] + Ubiquinone-8 [cytosol] → Carbon dioxide [cytosol] + 2 proton [extracellular space] + Ubiquinol-8 [cytosol] | several | 1.1.5.6 | unknown genes and (HMPREF0322_RS22650 or HMPREF0322_RS19900 or HMPREF0322_RS21360) and HMPREF0322_RS21355 and HMPREF0322_RS21365 | -
HYD1: hydrogenase (ubiquinone-8: 2 protons) | Hydrogen [cytosol] + 2 proton [cytosol] + Ubiquinone-8 [cytosol] → 2 proton [extracellular space] + Ubiquinol-8 [cytosol] | several | 1.12.99.6 | ((HMPREF0322_RS12235 or HMPREF0322_RS08275 or HMPREF0322_RS09415 or HMPREF0322_RS02120) and HMPREF0322_RS08280) or unknown genes and HMPREF0322_RS11180 and HMPREF0322_RS21455 and (HMPREF0322_RS08270 or HMPREF0322_RS09410 or HMPREF0322_RS02125) and unknown genes and HMPREF0322_RS21450 and unknown gene and HMPREF0322_RS21430) | -
NADH5: NADH dehydrogenase (ubiquinone-8 ) | proton + Nicotinamide adenine dinucleotide - reduced + Ubiquinone-8 → Nicotinamide adenine dinucleotide + Ubiquinol-8 | cytosol | 1.6.5.3 | HMPREF0322_RS01595 or HMPREF0322_RS06650 | -
NADH6: NADH dehydrogenase (ubiquinone-8 & 3.5 protons) | 4.5 proton [cytosol] + Nicotinamide adenine dinucleotide - reduced [cytosol] + Ubiquinone-8 [cytosol] → 3.5 proton [extracellular space] + Nicotinamide adenine dinucleotide [cytosol] + Ubiquinol-8 [cytosol] | several | 1.6.5.3 | (HMPREF0322_RS06785 or HMPREF0322_RS14015 or HMPREF0322_RS03235) or (HMPREF0322_RS13415 and unknown gene and HMPREF0322_RS13430 and HMPREF0322_RS13435 and HMPREF0322_RS13455 and HMPREF0322_RS13425 and HMPREF0322_RS13405 and HMPREF0322_RS13270 and HMPREF0322_RS13420 and HMPREF0322_RS13410 and unknown gene and HMPREF0322_RS13450 and HMPREF0322_RS13445 and unknown gene) | -
NO3R1: Nitrate reductase (Ubiquinol-8) | 2 proton [cytosol] + Nitrate [cytosol] + Ubiquinol-8 [cytosol] → Water [cytosol] + 2 proton [extracellular space] + Nitrite [cytosol] + Ubiquinone-8 [cytosol] | several | 1.7.99.4 | (HMPREF0322_RS06520 and HMPREF0322_RS06525 and HMPREF0322_RS06515 and HMPREF0322_RS06510) or HMPREF0322_RS00940 or ((HMPREF0322_RS08785 or HMPREF0322_RS00945) and unknown gene and HMPREF0322_RS00930 and unknown gene) | -
NTRIR2x: nitrite Reductase (NADH) | 5 proton + 3 Nicotinamide adenine dinucleotide - reduced + Nitrite → 2 Water + 3 Nicotinamide adenine dinucleotide + Ammonium | cytosol | 1.7.1.15 | HMPREF0322_RS12485 or (HMPREF0322_RS12490 or HMPREF0322_RS01435) | -
NTRIR2y: Nitrite reductase (NADP) | 5 proton + 3 Nicotinamide adenine dinucleotide phosphate - reduced + Nitrite → 2 Water + 3 Nicotinamide adenine dinucleotide phosphate + Ammonium | cytosol | 1.7.1.4 | HMPREF0322_RS12485 or (HMPREF0322_RS01435 or HMPREF0322_RS12490) | -
NTRIR5: Cytochrome c nitrite reductase | 6 Ferricytochrome c + 2 Water + Ammonium ⇌ 6 Ferrocytochrome C + 8 proton + Nitrite | cytosol | 1.7.2.2 | HMPREF0322_RS21175 or HMPREF0322_RS07025 | -
CYTBD2: cytochrome oxidase bd (menaquinol-8: 2 protons) | 2 proton [cytosol] + Menaquinol 8 [cytosol] + 0.5 O2 [cytosol] → Water [cytosol] + 2 proton [extracellular space] + Menaquinone 8 [cytosol] | several | 1.10.3.12 | HMPREF0322_RS11180 or HMPREF0322_RS11185 or HMPREF0322_RS02425 | -
HYD2: Hydrogenase (menaquinone8: 2 protons) | Hydrogen [cytosol] + 2 proton [cytosol] + Menaquinone 8 [cytosol] → 2 proton [extracellular space] + Menaquinol 8 [cytosol] | several | 1.12.99.6 | (HMPREF0322_RS08275 or HMPREF0322_RS12235 or HMPREF0322_RS09415 or HMPREF0322_RS02120) and HMPREF0322_RS08280 | -
DMSOR1: Dimethyl sulfoxide reductase (Menaquinol 8) | Dimethyl sulfoxide + Menaquinol 8 → Dimethyl sulfide + Water + Menaquinone 8 | cytosol | 1.8.5.3 | (HMPREF0322_RS19475 or HMPREF0322_RS00890 or HMPREF0322_RS14855 or HMPREF0322_RS17520 or HMPREF0322_RS05165 or HMPREF0322_RS05535 or HMPREF0322_RS16705 or HMPREF0322_RS19430 or HMPREF0322_RS19730 or HMPREF0322_RS16770 or HMPREF0322_RS06415 or HMPREF0322_RS00875 or HMPREF0322_RS19445 or HMPREF0322_RS02945 or HMPREF0322_RS04585 or HMPREF0322_RS14850 or HMPREF0322_RS10135 or HMPREF0322_RS04445 or HMPREF0322_RS00550 or HMPREF0322_RS07790 or HMPREF0322_RS00580 or HMPREF0322_RS16760) and (HMPREF0322_RS16755 or HMPREF0322_RS19725 or HMPREF0322_RS04450 or HMPREF0322_RS19740 or HMPREF0322_RS19435 or HMPREF0322_RS16735 or HMPREF0322_RS16775 or HMPREF0322_RS08315 or HMPREF0322_RS00585 or HMPREF0322_RS05160 or HMPREF0322_RS06420 or HMPREF0322_RS19450 or HMPREF0322_RS00545 or HMPREF0322_RS00880 or HMPREF0322_RS10270 or HMPREF0322_RS07795 or HMPREF0322_RS00895 or HMPREF0322_RS10140 or HMPREF0322_RS12500 or HMPREF0322_RS19480 or HMPREF0322_RS02940 or HMPREF0322_RS17515 or HMPREF0322_RS04415 or HMPREF0322_RS16710 or HMPREF0322_RS05510) and (HMPREF0322_RS04575 or HMPREF0322_RS00905 or HMPREF0322_RS00540 or HMPREF0322_RS06425 or HMPREF0322_RS07800 or HMPREF0322_RS19720 or HMPREF0322_RS16745 or HMPREF0322_RS05170 or HMPREF0322_RS19440 or HMPREF0322_RS16715 or HMPREF0322_RS17510 or HMPREF0322_RS00900 or HMPREF0322_RS19485 or HMPREF0322_RS08800 or HMPREF0322_RS00885 or HMPREF0322_RS16750 or HMPREF0322_RS02935) | -
NADH10: NADH dehydrogenase (menaquinone-8 & 0 protons) | proton + Menaquinone 8 + Nicotinamide adenine dinucleotide - reduced → Menaquinol 8 + Nicotinamide adenine dinucleotide | cytosol | 1.6.5.3 | HMPREF0322_RS01595 or HMPREF0322_RS06650 | -
NO3R2: Nitrate reductase (Menaquinol-8) | 2 proton [cytosol] + Menaquinol 8 [cytosol] + Nitrate [cytosol] → Water [cytosol] + 2 proton [extracellular space] + Menaquinone 8 [cytosol] + Nitrite [cytosol] | several | 1.7.99.4 | (HMPREF0322_RS06520 and HMPREF0322_RS06515 and HMPREF0322_RS06525 and HMPREF0322_RS06510) or HMPREF0322_RS00940 | -
NADH7: NADH dehydrogenase (menaquinone-8 & 2 protons) | 3 proton [cytosol] + Menaquinone 8 [cytosol] + Nicotinamide adenine dinucleotide - reduced [cytosol] → 2 proton [extracellular space] + Menaquinol 8 [cytosol] + Nicotinamide adenine dinucleotide [cytosol] | several | 1.6.5.3 | HMPREF0322_RS06785 or HMPREF0322_RS03235 or HMPREF0322_RS14015 | -
TMAOR1: Trimethylamine N-oxide reductase (menaquinol 8) | proton + Menaquinol 8 + Trimethylamine N-oxide → Water + Menaquinone 8 + trimethylamine | cytosol | 1.6.6.9 | (HMPREF0322_RS00905 or HMPREF0322_RS04575 or HMPREF0322_RS00540 or HMPREF0322_RS19720 or HMPREF0322_RS07800 or HMPREF0322_RS06425 or HMPREF0322_RS16745 or HMPREF0322_RS05170 or HMPREF0322_RS19440 or HMPREF0322_RS16715 or HMPREF0322_RS17510 or HMPREF0322_RS00900 or HMPREF0322_RS19485 or HMPREF0322_RS00885 or HMPREF0322_RS08800 or HMPREF0322_RS16750 or HMPREF0322_RS02935) and (HMPREF0322_RS19730 or HMPREF0322_RS16770 or HMPREF0322_RS06415 or HMPREF0322_RS05535 or HMPREF0322_RS16705 or HMPREF0322_RS19430 or HMPREF0322_RS17520 or HMPREF0322_RS05165 or HMPREF0322_RS19475 or HMPREF0322_RS00890 or HMPREF0322_RS14855 or HMPREF0322_RS16760 or HMPREF0322_RS07790 or HMPREF0322_RS00580 or HMPREF0322_RS14850 or HMPREF0322_RS04585 or HMPREF0322_RS10135 or HMPREF0322_RS04445 or HMPREF0322_RS00550 or HMPREF0322_RS00875 or HMPREF0322_RS19445 or HMPREF0322_RS02945) and (HMPREF0322_RS10270 or HMPREF0322_RS12500 or HMPREF0322_RS02940 or HMPREF0322_RS19480 or HMPREF0322_RS07795 or HMPREF0322_RS10140 or HMPREF0322_RS00895 or HMPREF0322_RS04415 or HMPREF0322_RS17515 or HMPREF0322_RS05510 or HMPREF0322_RS16710 or HMPREF0322_RS19740 or HMPREF0322_RS16755 or HMPREF0322_RS04450 or HMPREF0322_RS19725 or HMPREF0322_RS16735 or HMPREF0322_RS16775 or HMPREF0322_RS19435 or HMPREF0322_RS05160 or HMPREF0322_RS00880 or HMPREF0322_RS19450 or HMPREF0322_RS06420 or HMPREF0322_RS00545 or HMPREF0322_RS08315 or HMPREF0322_RS00585) | -
bio1 | 0.0030965 10-Formyltetrahydrofolate + 0.0030965 2-Demethylmenaquinone 8 + 0.0030965 5-Methyltetrahydrofolate + 0.0030965 acyl carrier protein + 0.025011 Peptidoglycan polymer (n subunits) + 0.0030965 Adenosylcobalamin + 0.42793 L-alanine + 0.0030965 S-Adenosyl-L-methionine + 0.2467 L-arginine + 0.20083 L-asparagine + 0.20083 L-aspartate + 40.1102 ATP + 0.0030965 calcium(2+) + 0.0030965 Chloride + 0.010648 cardiolipin (tetraoctadecanoyl, n-C18:0) + 0.010648 cardiolipin (14-methyl-hexadecanoyl, anteiso-C17) + 0.010648 cardiolipin (15-methyl-hexadecanoyl, iso-C17) + 0.0030965 Coenzyme A + 0.0030965 Co2+ + 0.084104 CTP + 0.0030965 Cu2+ + 0.076147 L-cysteine + 0.016758 dATP + 0.015284 dCTP + 0.015284 dGTP + DNA replication + 0.016758 dTTP + 0.0030965 Flavin adenine dinucleotide oxidized + 0.0030965 Fe2+ + 0.0030965 Fe3+ + 0.21909 L-glutamine + 0.21909 L-glutamate + 0.50987 Glycine + 0.001806 glycerol teichoic acid (n=45), linked, unsubstituted + 0.001806 glycerol teichoic acid (n=45), linked, D-ala substituted + 0.001806 glycerol teichoic acid (n=45), linked, glucose substituted + 0.0030965 Reduced glutathione + 0.13541 GTP + 35.5403 Water + 0.079264 L-histidine + 0.2418 L-isoleucine + 0.0030965 potassium + 0.37539 L-leucine + 0.28544 L-lysine + 0.1278 L-methionine + 0.0030965 magnesium + 0.0030965 Mn2+ + 0.0030965 Menaquinone 8 + 0.0030965 Nicotinamide adenine dinucleotide + 0.0030965 Nicotinamide adenine dinucleotide phosphate + 0.010648 phosphatidylethanolamine (dioctadecanoyl, n-C18:0) + 0.010648 Phosphatidylethanolamine (14-methyl-hexadecanoyl, anteiso-C17) + 0.010648 Phosphatidylethanolamine (15-methyl-hexadecanoyl, iso-C17) + 0.010648 Phosphatidylglycerol (dioctadecanoyl, n-C18:0) + 0.010648 Phosphatidylglycerol (14-methyl-hexadecanoyl, anteiso-C17) + 0.010648 Phosphatidylglycerol (15-methyl-hexadecanoyl, iso-C17) + 0.15452 L-phenylalanine + 0.0030965 Protoheme + 0.18435 L-proline + Protein biosynthesis + 0.0030965 Putrescine + 0.0030965 Pyridoxal 5-phosphate + 0.0030965 Ubiquinone-8 + 0.0030965 Riboflavin + RNA transcription + 0.17946 L-serine + 0.0030965 Siroheme + 0.0030965 sulfate + 0.0030965 Spermidine + 0.001885 minor teichoic acid (acetylgalactosamine glucose phosphate, n=30) + 0.001806 teichuronic acid (GlcA + GalNac, 45 repeating unit) + 0.0030965 5,6,7,8-Tetrahydrofolate + 0.0030965 Thiamine diphosphate + 0.21107 L-threonine + 0.047202 L-tryptophan + 0.12068 L-tyrosine + 0.025011 Undecaprenyl diphosphate + 0.001806 UDP-D-glucuronate + 0.090832 UTP + 0.35223 L-valine + 0.0030965 Zinc → 0.025011 Peptidoglycan polymer (n-1 subunits) + 40 ADP + 0.0030965 apoprotein + Produced biomass + 0.0030965 Cobinamide + 0.0030965 5,6-Dimethylbenzimidazole + 40 proton + 39.9969 hydrogenphosphate + 0.4846 Diphosphate | cytosol | - | - | -
TMAOR1e: Trimethylamine N-oxide reductase menaquinol 8 (extracellular) irreversible | proton [extracellular space] + Menaquinol 8 [cytosol] + Trimethylamine N-oxide [extracellular space] → Water [extracellular space] + Menaquinone 8 [cytosol] + trimethylamine [extracellular space] | several | 1.6.6.9 | HMPREF0322_RS05230 or HMPREF0322_RS03340 or HMPREF0322_RS02210 | -
TMAOR2e: Trimethylamine N-oxide reductase demethylmenaquinol 8 (extracellular) | 2-Demethylmenaquinol 8 [cytosol] + proton [extracellular space] + Trimethylamine N-oxide [extracellular space] ⇌ 2-Demethylmenaquinone 8 [cytosol] + Water [extracellular space] + trimethylamine [extracellular space] | several | 1.6.6.9 | HMPREF0322_RS05230 or HMPREF0322_RS02210 or HMPREF0322_RS03340 | -
HYD3: Hydrogenase (Demethylmenaquinone-8: 2 protons) | 2-Demethylmenaquinone 8 + Hydrogen → 2-Demethylmenaquinol 8 | cytosol | 1.12.99.6 | (HMPREF0322_RS02120 or HMPREF0322_RS08275 or HMPREF0322_RS12235 or HMPREF0322_RS09415) and HMPREF0322_RS08280 | -
DMSOR2: Dimethyl sulfoxide reductase (Demethylmenaquinol 8) | 2-Demethylmenaquinol 8 + Dimethyl sulfoxide → 2-Demethylmenaquinone 8 + Dimethyl sulfide + Water | cytosol | 1.8.5.3 | (HMPREF0322_RS19720 or HMPREF0322_RS07800 or HMPREF0322_RS06425 or HMPREF0322_RS16745 or HMPREF0322_RS00905 or HMPREF0322_RS04575 or HMPREF0322_RS00540 or HMPREF0322_RS16715 or HMPREF0322_RS05170 or HMPREF0322_RS19440 or HMPREF0322_RS19485 or HMPREF0322_RS17510 or HMPREF0322_RS00900 or HMPREF0322_RS16750 or HMPREF0322_RS02935 or HMPREF0322_RS00885 or HMPREF0322_RS08800) and (HMPREF0322_RS05165 or HMPREF0322_RS17520 or HMPREF0322_RS14855 or HMPREF0322_RS00890 or HMPREF0322_RS19475 or HMPREF0322_RS16770 or HMPREF0322_RS06415 or HMPREF0322_RS19730 or HMPREF0322_RS19430 or HMPREF0322_RS16705 or HMPREF0322_RS05535 or HMPREF0322_RS04445 or HMPREF0322_RS00550 or HMPREF0322_RS10135 or HMPREF0322_RS14850 or HMPREF0322_RS04585 or HMPREF0322_RS02945 or HMPREF0322_RS00875 or HMPREF0322_RS19445 or HMPREF0322_RS16760 or HMPREF0322_RS00580 or HMPREF0322_RS07790) and (HMPREF0322_RS12500 or HMPREF0322_RS19480 or HMPREF0322_RS02940 or HMPREF0322_RS07795 or HMPREF0322_RS00895 or HMPREF0322_RS10140 or HMPREF0322_RS10270 or HMPREF0322_RS05510 or HMPREF0322_RS16710 or HMPREF0322_RS04415 or HMPREF0322_RS17515 or HMPREF0322_RS16735 or HMPREF0322_RS16775 or HMPREF0322_RS19435 or HMPREF0322_RS19740 or HMPREF0322_RS16755 or HMPREF0322_RS19725 or HMPREF0322_RS04450 or HMPREF0322_RS05160 or HMPREF0322_RS19450 or HMPREF0322_RS00880 or HMPREF0322_RS06420 or HMPREF0322_RS00545 or HMPREF0322_RS08315 or HMPREF0322_RS00585) | -
NADH8: NADH dehydrogenase (demethylmenaquinone-8 & 2.8 protons) | 2-Demethylmenaquinone 8 [cytosol] + 3.8 proton [cytosol] + Nicotinamide adenine dinucleotide - reduced [cytosol] → 2-Demethylmenaquinol 8 [cytosol] + 2.8 proton [extracellular space] + Nicotinamide adenine dinucleotide [cytosol] | several | 1.6.5.3 | HMPREF0322_RS14015 or HMPREF0322_RS03235 or HMPREF0322_RS06785 | -
TMAOR2: Trimethylamine N-oxide reductase (demethylmenaquinol 8) | 2-Demethylmenaquinol 8 + proton + Trimethylamine N-oxide → 2-Demethylmenaquinone 8 + Water + trimethylamine | cytosol | 1.6.6.9 | (HMPREF0322_RS17520 or HMPREF0322_RS05165 or HMPREF0322_RS19475 or HMPREF0322_RS00890 or HMPREF0322_RS14855 or HMPREF0322_RS19730 or HMPREF0322_RS06415 or HMPREF0322_RS16770 or HMPREF0322_RS05535 or HMPREF0322_RS16705 or HMPREF0322_RS19430 or HMPREF0322_RS04585 or HMPREF0322_RS14850 or HMPREF0322_RS10135 or HMPREF0322_RS04445 or HMPREF0322_RS00550 or HMPREF0322_RS00875 or HMPREF0322_RS19445 or HMPREF0322_RS02945 or HMPREF0322_RS16760 or HMPREF0322_RS07790 or HMPREF0322_RS00580) and (HMPREF0322_RS17515 or HMPREF0322_RS04415 or HMPREF0322_RS05510 or HMPREF0322_RS16710 or HMPREF0322_RS10270 or HMPREF0322_RS07795 or HMPREF0322_RS10140 or HMPREF0322_RS00895 or HMPREF0322_RS12500 or HMPREF0322_RS02940 or HMPREF0322_RS19480 or HMPREF0322_RS00585 or HMPREF0322_RS08315 or HMPREF0322_RS05160 or HMPREF0322_RS19450 or HMPREF0322_RS06420 or HMPREF0322_RS00545 or HMPREF0322_RS00880 or HMPREF0322_RS16755 or HMPREF0322_RS19725 or HMPREF0322_RS04450 or HMPREF0322_RS19740 or HMPREF0322_RS19435 or HMPREF0322_RS16735 or HMPREF0322_RS16775) and (HMPREF0322_RS05170 or HMPREF0322_RS19440 or HMPREF0322_RS16715 or HMPREF0322_RS00905 or HMPREF0322_RS04575 or HMPREF0322_RS00540 or HMPREF0322_RS19720 or HMPREF0322_RS07800 or HMPREF0322_RS06425 or HMPREF0322_RS16745 or HMPREF0322_RS00885 or HMPREF0322_RS08800 or HMPREF0322_RS16750 or HMPREF0322_RS02935 or HMPREF0322_RS17510 or HMPREF0322_RS00900 or HMPREF0322_RS19485) | -
NADH9: NADH dehydrogenase (demethylmenaquinone-8 & 0 protons) | 2-Demethylmenaquinone 8 + proton + Nicotinamide adenine dinucleotide - reduced → 2-Demethylmenaquinol 8 + Nicotinamide adenine dinucleotide | cytosol | 1.6.5.3 | HMPREF0322_RS06650 or HMPREF0322_RS01595 | -